Chromatin organisation > post-translational histone modification > histone methylation > lysine methylation > COMPASS histone trimethylation complex > component WDR5
Chenopodium quinoa, MapMan bin assignment (MapMan store resource 546)

Identifier: 12.3.1.1.1.3
Parent bin: Chromatin organisation > post-translational histone modification > histone methylation > lysine methylation > COMPASS histone trimethylation complex

Genes assigned to this bin (2):
- aur62000261-ra
- aur62006609-ra
